DTDP-L-rhamnose biosynthesis in Corynebacterium efficiens YS-314

Class: Carbohydrate biosynthesis. Proteins placed by automatic annotation (unreviewed entries).

Other members. Genes: Q8FSN9
